Glutathione metabolism - Takifugu rubripes (torafugu)
KEGG pathway tru00480
Organism: Takifugu rubripes (torafugu) (Eukaryotes > Animals > Fishes > other Teleostei)
Projected from a reference pathway through KEGG orthologs, so not all of it need apply to this organism.
Class: Metabolism > Metabolism of other amino acids

Glutathione biosynthesis, glutamate => glutathione (module M00118, complete in this genome):
(1) L-Glutamate => gamma-L-Glutamyl-L-cysteine. ATP + L-Glutamate + L-Cysteine <=> ADP + Orthophosphate + gamma-L-Glutamyl-L-cysteine (R00894, EC 6.3.2.2). Catalysed by glutamate---cysteine ligase catalytic subunit: gclc (101071196); glutamate---cysteine ligase regulatory subunit: gclm (101066608).
(2) gamma-L-Glutamyl-L-cysteine => Glutathione. ATP + gamma-L-Glutamyl-L-cysteine + Glycine <=> ADP + Orthophosphate + Glutathione (R00497, EC 6.3.2.3). Catalysed by glutathione synthase: gss (101072015).

Further reactions:
gamma-L-Glutamyl-L-cysteine => L-Cysteine + 5-Oxoproline. gamma-L-Glutamyl-L-cysteine <=> 5-Oxoproline + L-Cysteine (R02743, EC 4.3.2.9). Catalysed by gamma-glutamylcyclotransferase: ggctb (101065518), ggcta (101077496).
5-Oxoproline => L-Glutamate. ATP + 5-Oxoproline + 2 H2O <=> ADP + Orthophosphate + L-Glutamate (R00251, EC 3.5.2.9). Catalysed by 5-oxoprolinase (ATP-hydrolysing): oplah (101064768).
NADPH + Glutathione disulfide => NADP+ + Glutathione. 2 Glutathione + NADP+ <=> Glutathione disulfide + NADPH + H+ (R00115, EC 1.8.1.7). Catalysed by glutathione reductase (NADPH): gsr (101076207).
Glutathione => Glutathione disulfide. Hydrogen peroxide + 2 Glutathione <=> Glutathione disulfide + 2 H2O (R00274, EC 1.11.1.9). Catalysed by glutathione peroxidase: gpx9 (101061541), gpx7 (101064210), gpx3 (101075169), gpx8 (101076093), gpx1b (101079245), gpx1a (101080072), gpx2 (105418759), 115247487, 115247535.
Glutathione => Cys-Gly + L-Glutamate. Glutathione + H2O <=> Cys-Gly + L-Glutamate (R00494, EC 3.4.19.13). Catalysed by gamma-glutamyltranspeptidase / glutathione hydrolase: 101066382, ggt7 (101068589); gamma-glutamyltranspeptidase / glutathione hydrolase / leukotriene-C4 hydrolase: ggt1b (101065062), ggt5b (101065289), ggt5a (101075044), ggt1a (101077890).
Cys-Gly => Glycine + L-Cysteine. Cys-Gly + H2O <=> L-Cysteine + Glycine (R00899, EC 3.4.11.1, 3.4.11.2). Catalysed by leucyl aminopeptidase: 101076676; aminopeptidase N: 101063219, 101077077, 101077934, 101079150; cytosol aminopeptidase: lap3 (101064490).
Glutathione + L-Amino acid => (5-L-Glutamyl)-L-amino acid + Cys-Gly. Glutathione + L-Amino acid <=> Cys-Gly + (5-L-Glutamyl)-L-amino acid (R01262, EC 2.3.2.2). Catalysed by gamma-glutamyltranspeptidase / glutathione hydrolase: 101066382, ggt7; gamma-glutamyltranspeptidase / glutathione hydrolase / leukotriene-C4 hydrolase: ggt1b, ggt5b, ggt5a, ggt1a.
(5-L-Glutamyl)-L-amino acid <=> 5-Oxoproline + L-Amino acid (R03749, EC 4.3.2.9). Catalysed by gamma-glutamylcyclotransferase: ggctb, ggcta.
Glutathione => Glutathione disulfide. Insulin + 2 Glutathione <=> Reduced insulin + Glutathione disulfide (R02824, EC 1.8.4.2). Catalysed by protein-disulfide reductase (glutathione): txndc12 (101067813).
Glutathione => Glutathione disulfide. Lipid hydroperoxide + 2 Glutathione <=> Lipid + Glutathione disulfide + 2 H2O (R03167, EC 1.11.1.12). Catalysed by phospholipid-hydroperoxide glutathione peroxidase: 101066389, gpx4a (101070699).
RX + Glutathione => R-S-Glutathione. RX + Glutathione <=> Halide + R-S-Glutathione (R03522, EC 2.5.1.18). Catalysed by glutathione S-transferase: gstt2 (101063909), gstr (101065359), 101065590, 101065820, gstt1a (101068776), 101071930, 101072457, 101074398, mgst3b (101075287), mgst3a (101076227), gsto1 (101079429); glutathione S-transferase kappa 1: gstk1 (101072145); glutathione transferase: lancl1 (101075275).
R-S-Glutathione => R-S-Cysteinylglycine + L-Glutamate. R-S-Glutathione + H2O <=> R-S-Cysteinylglycine + L-Glutamate (R03916, EC 2.3.2.2). Catalysed by gamma-glutamyltranspeptidase / glutathione hydrolase: 101066382, ggt7; gamma-glutamyltranspeptidase / glutathione hydrolase / leukotriene-C4 hydrolase: ggt1b, ggt5b, ggt5a, ggt1a.
R-S-Cysteinylglycine => S-Substituted L-cysteine + Glycine. R-S-Cysteinylglycine + H2O <=> S-Substituted L-cysteine + Glycine (R04951, EC 3.4.11.1, 3.4.11.2). Catalysed by leucyl aminopeptidase: 101076676; aminopeptidase N: 101063219, 101077077, 101077934, 101079150; cytosol aminopeptidase: lap3.
S-Substituted L-cysteine + Acetyl-CoA => S-Substituted N-acetyl-L-cysteine. Acetyl-CoA + S-Substituted L-cysteine <=> CoA + S-Substituted N-acetyl-L-cysteine (R04950, EC 2.3.1.80). Catalysed by N-acetyltransferase 8: 101061992, 101068639, nat8 (101071337), 101077733, 105418616.
Glutathione => Glutathione disulfide. Protein dithiol + Glutathione disulfide <=> Protein disulfide + 2 Glutathione (R03915, EC 1.8.4.2). Catalysed by protein-disulfide reductase (glutathione): txndc12.
Glutathione <=> Cys-Gly + 5-Oxoproline (R11861, EC 4.3.2.7). Catalysed by glutathione-specific gamma-glutamylcyclotransferase: 101062893, chac1 (101070076).
Glutathione => Glutathione disulfide. 2 Glutathione + ROOH <=> Glutathione disulfide + H2O + ROH (R12578, EC 1.11.1.27). Catalysed by peroxiredoxin 6: 101067965, prdx6 (101076986).
Spermidine => Spermine. S-Adenosylmethioninamine + Spermidine <=> 5'-Methylthioadenosine + Spermine (R02869, EC 2.5.1.22). Catalysed by spermine synthase: sms (101072716).
Tryparedoxin => Tryparedoxin disulfide. 2'-Deoxyribonucleoside diphosphate + Tryparedoxin disulfide + H2O <=> Ribonucleoside diphosphate + Tryparedoxin (R08363, EC 1.17.4.1). Catalysed by ribonucleoside-diphosphate reductase subunit M1: 101065684, 101069675; ribonucleoside-diphosphate reductase subunit M2: 101066979, rrm2 (101070326), rrm2b (101073908).
Trypanothione => Trypanothione disulfide. 2'-Deoxyribonucleoside diphosphate + Trypanothione disulfide + H2O <=> Ribonucleoside diphosphate + Trypanothione (R08364, EC 1.17.4.1). Catalysed by ribonucleoside-diphosphate reductase subunit M1: 101065684, 101069675; ribonucleoside-diphosphate reductase subunit M2: 101066979, rrm2, rrm2b.
NADP+ => NADPH. Isocitrate + NADP+ <=> 2-Oxoglutarate + CO2 + NADPH + H+ (R00267, EC 1.1.1.42). Catalysed by isocitrate dehydrogenase: idh2 (101076045), 101078926, idh1 (101079859).
NADP+ => NADPH. 6-Phospho-D-gluconate + NADP+ <=> D-Ribulose 5-phosphate + CO2 + NADPH + H+ (R01528, EC 1.1.1.44). Catalysed by 6-phosphogluconate dehydrogenase: pgd (101072234).
NADP+ => NADPH. beta-D-Glucose 6-phosphate + NADP+ <=> D-Glucono-1,5-lactone 6-phosphate + NADPH + H+ (R02736, EC 1.1.1.363, 1.1.1.49). Catalysed by glucose-6-phosphate 1-dehydrogenase: 101067155, g6pd (101071498), 115248181.
L-Ornithine => Putrescine. L-Ornithine <=> Putrescine + CO2 (R00670, EC 4.1.1.17). Catalysed by ornithine decarboxylase: 101061317, odc1 (101062075), 105419493, 105419602, 115249801, 115249802, 115249803.
Putrescine => Spermidine. S-Adenosylmethioninamine + Putrescine <=> 5'-Methylthioadenosine + Spermidine (R01920, EC 2.5.1.16). Catalysed by spermidine synthase: srm (101078452).
Cadaverine => Aminopropylcadaverine. S-Adenosylmethioninamine + Cadaverine <=> 5'-Methylthioadenosine + Aminopropylcadaverine (R08359, EC 2.5.1.16). Catalysed by spermidine synthase: srm.

Modules complete in this genome:
Glutathione biosynthesis, glutamate => glutathione (M00118)
